Organism: Ktedonosporobacter rubrisoli. Proteins placed by automatic annotation (unreviewed entries).

Sub-pathway: sn-glycerol 3-phosphate from glycerol
Step 1 of 1: glycerol kinase (EC 2.7.1.30). Genes: glpK (EPA93_23655, A0A4P6JTC1), glpK (EPA93_17825, A0A4V0YYX6)
  glycerol + ATP = sn-glycerol 3-phosphate + ADP + H(+) [RHEA:21644]

Pathway: glycerol degradation via glycerol kinase pathway (polyol metabolism) in Ktedonosporobacter rubrisoli.
